Pathway: Glycosphingolipid biosynthesis - globo and isoglobo series - Camelus bactrianus (Bactrian camel)
KEGG pathway cbai00603
Organism: Camelus bactrianus (Bactrian camel) (Eukaryotes > Animals > Mammals > Artiodactyla)
Derived from the reference map by orthology, which does not show that the pathway is active here.
Class: Metabolism > Glycan biosynthesis and metabolism

[Glycosphingolipid biosynthesis, globo-series, LacCer => Gb4Cer (module M00068, complete in this genome)]
1) Lactosylceramide => Globotriaosylceramide. UDP-D-galactose + Lactosylceramide <=> UDP + Globotriaosylceramide (R05960, EC 2.4.1.228). Catalysed by lactosylceramide 4-alpha-galactosyltransferase: A4GALT (105073047).
2) Globotriaosylceramide => Globoside. UDP-N-acetyl-D-galactosamine + Globotriaosylceramide <=> UDP + Globoside (R05962, EC 2.4.1.79). Catalysed by galactosylgalactosylglucosylceramide beta-D-acetylgalactosaminyltransferase: B3GALNT1 (105066656).

[Further reactions]
  iGb3-Cer => iGb4-Cer. UDP-N-acetyl-D-galactosamine + iGb3-Cer <=> UDP + iGb4-Cer (R11321, EC 2.4.1.79). Catalysed by galactosylgalactosylglucosylceramide beta-D-acetylgalactosaminyltransferase: B3GALNT1.
  iGb4-Cer => (Gal)2 (GalNAc)2 (Glc)1 (Cer)1. UDP-N-acetyl-D-galactosamine + iGb4-Cer <=> UDP + G02977 (R11322, EC 2.4.1.88). Catalysed by globoside alpha-N-acetylgalactosaminyltransferase: GBGT1 (105069725).
  Globotriaosylceramide => Lactosylceramide. H2O + Globotriaosylceramide <=> D-Galactose + Lactosylceramide (R05961, EC 3.2.1.22). Catalysed by alpha-galactosidase: GLA (105080779).
  Globoside => Globotriaosylceramide. H2O + Globoside <=> N-Acetyl-D-galactosamine + Globotriaosylceramide (R05963, EC 3.2.1.52). Catalysed by hexosaminidase: HEXB (105064377), HEXA (105069216).
  Globoside => Galactosylgloboside. UDP-D-galactose + Globoside <=> UDP + Galactosylgloboside (R05964, EC 2.4.1.-). Catalysed by beta-1,3-galactosyltransferase 5: B3GALT5 (105081111).
  (Gal)4 (GalNAc)1 (Glc)1 (GlcNAc)1 (Cer)1 => (Gal)4 (GalNAc)1 (Glc)1 (GlcNAc)1 (LFuc)1 (Cer)1. GDP-L-fucose + G00103 <=> GDP + G00104 (R05904, EC 2.4.1.152). Catalysed by 4-galactosyl-N-acetylglucosaminide 3-alpha-L-fucosyltransferase: FUT9 (105063779).
  Galactosylgloboside => Monosialylgalactosylgloboside. CMP-N-acetylneuraminate + Galactosylgloboside <=> CMP + Monosialylgalactosylgloboside (R05967, EC 2.4.3.2). Catalysed by beta-galactoside alpha-2,3-sialyltransferase (sialyltransferase 4A): ST3GAL1 (105082956); beta-galactoside alpha-2,3-sialyltransferase (sialyltransferase 4B): ST3GAL2 (105073654).
  Monosialylgalactosylgloboside => V3(NeuAc)2-Gb5Cer. Monosialylgalactosylgloboside + CMP-N-acetylneuraminate <=> V3(NeuAc)2-Gb5Cer + CMP (R13175, EC 2.4.3.8). Catalysed by alpha-N-acetylneuraminate alpha-2,8-sialyltransferase (sialyltransferase 8A): ST8SIA1 (105062287).
  Galactosylgloboside => Globo-H. GDP-L-fucose + Galactosylgloboside <=> GDP + Globo-H (R05968, EC 2.4.1.69). Catalysed by galactoside 2-L-fucosyltransferase 1/2: 105062593, FUT2 (105062594), FUT1 (105062601).
  Globo-H => Globo-A. Globo-H + UDP-N-acetyl-D-galactosamine <=> Globo-A + UDP (R13171, EC 2.4.1.40). Catalysed by histo-blood group ABO system transferase: ABO (105069746).
  Globo-H => Globo-B. Globo-H + UDP-D-galactose <=> Globo-B + UDP (R13172, EC 2.4.1.37). Catalysed by histo-blood group ABO system transferase: ABO.
  Globoside => Forssman antigen. UDP-N-acetyl-D-galactosamine + Globoside <=> UDP + Forssman antigen (R05965, EC 2.4.1.88). Catalysed by globoside alpha-N-acetylgalactosaminyltransferase: GBGT1.
  Forssman antigen => Globoside. H2O + Forssman antigen <=> N-Acetyl-D-galactosamine + Globoside (R05966, EC 3.2.1.49). Catalysed by alpha-N-acetylgalactosaminidase: NAGA (105073060).
  Globoside => IV4-alpha-Gal-Gb4Cer. UDP-D-galactose + Globoside <=> UDP + IV4-alpha-Gal-Gb4Cer (R11376, EC 2.4.1.228). Catalysed by lactosylceramide 4-alpha-galactosyltransferase: A4GALT.
  IV4-alpha-Gal-Gb4Cer => NORint. UDP-N-acetyl-D-galactosamine + IV4-alpha-Gal-Gb4Cer <=> UDP + NORint (R11379, EC 2.4.1.79). Catalysed by galactosylgalactosylglucosylceramide beta-D-acetylgalactosaminyltransferase: B3GALNT1.
  NORint => NOR2 antigen. UDP-D-galactose + NORint <=> UDP + NOR2 antigen (R11377, EC 2.4.1.228). Catalysed by lactosylceramide 4-alpha-galactosyltransferase: A4GALT.

[Modules complete in this genome]
  Glycosphingolipid biosynthesis, globo-series, LacCer => Gb4Cer (M00068)
